1-deoxy-D-xylulose 5-phosphate biosynthesis in Dethiobacter alkaliphilus AHT 1

Class: Metabolic intermediate biosynthesis. Proteins placed by automatic annotation (unreviewed entries).

Sub-pathway: 1-deoxy-D-xylulose 5-phosphate from D-glyceraldehyde 3-phosphate and pyruvate
Step 1 of 1: 1-deoxy-D-xylulose-5-phosphate synthase (EC 2.2.1.7). Genes: dxs (DealDRAFT_0731, C0GE22)
  D-glyceraldehyde 3-phosphate + pyruvate + H(+) = 1-deoxy-D-xylulose 5-phosphate + CO2 [RHEA:12605]
